Pathway: Amino sugar and nucleotide sugar metabolism - Metallosphaera cuprina
KEGG pathway mcn00520
Organism: Metallosphaera cuprina (Prokaryotes > Archaea > Thermoproteota > Metallosphaera)
The steps and any description are KEGG's general ones. This genome's genes are matched to them by orthology.
Class: Metabolism > Glycan biosynthesis and metabolism

## UDP-GalNAc biosynthesis, Fru-6P => UDP-GalNAc (module M01002, complete in this genome)
1) D-Fructose 6-phosphate => D-Glucosamine 6-phosphate. L-Glutamine + D-Fructose 6-phosphate <=> L-Glutamate + D-Glucosamine 6-phosphate (R00768, EC 2.6.1.16). Catalysed by glutamine---fructose-6-phosphate transaminase (isomerizing): Mcup_0627.
2) D-Glucosamine 6-phosphate <=> D-Galactosamine 6-phosphate (R12220, EC 5.1.3.42). Catalysed by D-glucosamine-6-phosphate 4-epimerase: Mcup_0425.
3) D-Galactosamine 6-phosphate <=> alpha-D-Galactosamine 1-phosphate (R12221, EC 5.4.2.13). Catalysed by phosphogalactosamine/phosphoglucosamine mutase: Mcup_1849.
4) alpha-D-Galactosamine 1-phosphate => N-Acetyl-alpha-D-galactosamine 1-phosphate. Acetyl-CoA + alpha-D-Galactosamine 1-phosphate <=> CoA + N-Acetyl-alpha-D-galactosamine 1-phosphate (R12242, EC 2.3.1.276). Catalysed by UDP-N-acetylglucosamine diphosphorylase / glucose-1-phosphate thymidylyltransferase / UDP-N-acetylgalactosamine diphosphorylase / glucosamine-1-phosphate N-acetyltransferase / galactosamine-1-phosphate N-acetyltransferase: Mcup_1988.
5) N-Acetyl-alpha-D-galactosamine 1-phosphate <=> UDP-N-acetyl-D-galactosamine. UTP + N-Acetyl-alpha-D-galactosamine 1-phosphate <=> Diphosphate + UDP-N-acetyl-D-galactosamine (R10183, EC 2.7.7.83). Catalysed by UDP-N-acetylglucosamine diphosphorylase / glucose-1-phosphate thymidylyltransferase / UDP-N-acetylgalactosamine diphosphorylase / glucosamine-1-phosphate N-acetyltransferase / galactosamine-1-phosphate N-acetyltransferase: Mcup_1988.

## UDP-GlcNAc biosynthesis, prokaryotes, Fru-6P => UDP-GlcNAc (module M00909, complete in this genome)
1) D-Fructose 6-phosphate => D-Glucosamine 6-phosphate. Reaction R00768 (Mcup_0627), as in step 1 of module M01002.
2) D-Glucosamine 6-phosphate <=> alpha-D-Glucosamine 1-phosphate. alpha-D-Glucosamine 1-phosphate <=> D-Glucosamine 6-phosphate (R02060, EC 5.4.2.10). Catalysed by phosphogalactosamine/phosphoglucosamine mutase: Mcup_1849.
3) alpha-D-Glucosamine 1-phosphate => N-Acetyl-alpha-D-glucosamine 1-phosphate. Acetyl-CoA + alpha-D-Glucosamine 1-phosphate <=> CoA + N-Acetyl-alpha-D-glucosamine 1-phosphate (R05332, EC 2.3.1.157). Catalysed by UDP-N-acetylglucosamine diphosphorylase / glucose-1-phosphate thymidylyltransferase / UDP-N-acetylgalactosamine diphosphorylase / glucosamine-1-phosphate N-acetyltransferase / galactosamine-1-phosphate N-acetyltransferase: Mcup_1988.
4) N-Acetyl-alpha-D-glucosamine 1-phosphate => UDP-N-acetyl-alpha-D-glucosamine. UTP + N-Acetyl-alpha-D-glucosamine 1-phosphate <=> Diphosphate + UDP-N-acetyl-alpha-D-glucosamine (R00416, EC 2.7.7.23). Catalysed by UDP-N-acetylglucosamine diphosphorylase / glucose-1-phosphate thymidylyltransferase / UDP-N-acetylgalactosamine diphosphorylase / glucosamine-1-phosphate N-acetyltransferase / galactosamine-1-phosphate N-acetyltransferase: Mcup_1988.

## GDP-Man biosynthesis, Fru-6P => GDP-Man (module M01000, complete in this genome)
1) D-Fructose 6-phosphate <=> D-Mannose 6-phosphate. D-Mannose 6-phosphate <=> D-Fructose 6-phosphate (R00772, EC 5.3.1.8). Catalysed by glucose/mannose-6-phosphate isomerase: Mcup_0425.
2) D-Mannose 6-phosphate <=> D-Mannose 1-phosphate (R01818, EC 5.4.2.8). Catalysed by phosphomannomutase / phosphoglucomutase: Mcup_1849.
3) D-Mannose 1-phosphate <=> GDP-mannose. GTP + D-Mannose 1-phosphate <=> Diphosphate + GDP-mannose (R00885, EC 2.7.7.13). Catalysed by mannose-1-phosphate guanylyltransferase: Mcup_0394.

## Further reactions
  alpha-D-Glucose 6-phosphate <=> D-Glucose 1-phosphate. D-Glucose 1-phosphate <=> alpha-D-Glucose 6-phosphate (R00959, EC 5.4.2.2). Catalysed by phosphomannomutase / phosphoglucomutase: Mcup_1849.
  UDP-glucose <=> UDP-alpha-D-galactose (R00291, EC 5.1.3.2). Catalysed by UDP-glucose 4-epimerase: Mcup_1899.
  alpha-D-Glucose 6-phosphate <=> beta-D-Fructose 6-phosphate (R02740, EC 5.3.1.9). Catalysed by glucose/mannose-6-phosphate isomerase: Mcup_0425.
  alpha-D-Glucose 6-phosphate <=> D-Fructose 6-phosphate (R13199, EC 5.3.1.9). Catalysed by glucose/mannose-6-phosphate isomerase: Mcup_0425.
  D-Glucose 1-phosphate => dTDP-glucose. dTTP + D-Glucose 1-phosphate <=> Diphosphate + dTDP-glucose (R02328, EC 2.7.7.24). Catalysed by UDP-N-acetylglucosamine diphosphorylase / glucose-1-phosphate thymidylyltransferase / UDP-N-acetylgalactosamine diphosphorylase / glucosamine-1-phosphate N-acetyltransferase / galactosamine-1-phosphate N-acetyltransferase: Mcup_1988.
  UDP-glucose => UDP-6-sulfoquinovose. UDP-glucose + Sulfite <=> UDP-6-sulfoquinovose + H2O (R05775, EC 3.13.1.1). Catalysed by UDP-sulfoquinovose synthase: Mcup_1830.

## Modules complete in this genome
  UDP-GlcNAc biosynthesis, prokaryotes, Fru-6P => UDP-GlcNAc (M00909)
  UDP-GalNAc biosynthesis, Fru-6P => UDP-GalNAc (M01002)
  GDP-Man biosynthesis, Fru-6P => GDP-Man (M01000)
